Pathway: Toluene degradation - Mycobacterium kubicae
KEGG pathway mku00623
Organism: Mycobacterium kubicae (Prokaryotes > Bacteria > Actinomycetota > Mycobacterium)
The steps and any description are KEGG's general ones. This genome's genes are matched to them by orthology.
Class: Metabolism > Xenobiotics biodegradation and metabolism

Reactions
  3-Chloro-2-methyldienelactone => 3-Chloro-2-methylmaleylacetate. 3-Chloro-2-methyldienelactone + H2O <=> 3-Chloro-2-methylmaleylacetate (R09220, EC 3.1.1.45). Catalysed by carboxymethylenebutenolidase: I2456_09635, I2456_13670, I2456_14910, I2456_20850.
  2-Chloro-5-methyl-cis-dienelactone => 2-Chloro-5-methylmaleylacetate. 2-Chloro-5-methyl-cis-dienelactone + H2O <=> 2-Chloro-5-methylmaleylacetate (R09222, EC 3.1.1.45). Catalysed by carboxymethylenebutenolidase: I2456_09635, I2456_13670, I2456_14910, I2456_20850.
